A KEGG organism pathway
Organism: Rickettsia asiatica (Prokaryotes > Bacteria > Alphaproteobacteria > Rickettsia)
Genes are placed on KEGG's reference pathway by orthology. The organism may not use every step.

[Genes]
- htpG (RAS_14500): chaperone protein HtpG [K04079]
- RAS_t00040: tRNA-Met [K14230]
- RAS_t00070: tRNA-Met [K14230]
- RAS_t00300: tRNA-Met [K14230]
- dnaK (RAS_03000): chaperone protein DnaK [K04043]
- groL (RAS_10840): 60 kDa chaperonin [K04077; EC 5.6.1.7]

This pathway is Integrated stress response (ISR) signaling pathway - Rickettsia asiatica.
KEGG pathway ras04156
Class: Cellular Processes > Cell growth and death
